# Novobiocin biosynthesis - Methanothermobacter wolfeii
KEGG pathway mwo00401
Organism: Methanothermobacter wolfeii (Prokaryotes > Archaea > Methanobacteriota > Methanothermobacter)
Projected from a reference pathway through KEGG orthologs, so not all of it need apply to this organism.
Class: Metabolism > Biosynthesis of other secondary metabolites

Reactions
  L-Tyrosine <=> 3-(4-Hydroxyphenyl)pyruvate. L-Tyrosine + 2-Oxoglutarate <=> 3-(4-Hydroxyphenyl)pyruvate + L-Glutamate (R00734, EC 2.6.1.1, 2.6.1.9). Catalysed by aspartate aminotransferase: MWSIV6_0426, aat2 (MWSIV6_0231); histidinol-phosphate aminotransferase: hisC (MWSIV6_0131).
  Prephenate => 3-(4-Hydroxyphenyl)pyruvate. Prephenate + NAD+ <=> 3-(4-Hydroxyphenyl)pyruvate + CO2 + NADH + H+ (R01728, EC 1.3.1.12). Catalysed by prephenate dehydrogenase: tyrA (MWSIV6_0184).
